NAD Metabolism in Seinonella peptonophila DSM 44666
Subsystem of EMBL GEMs Seinonella peptonophila DSM 44666, a genome-scale metabolic model of Seinonella peptonophila DSM 44666. It holds 4 reactions and 2 genes.
The model file names no subsystems; reactions are grouped by the subsystem or pathway that their identifiers have in BiGG, VMH, KEGG or MetaCyc, so a group may be only a fragment of its pathway.

1. Nicotinamide ribonucleotide phosphohydrolase, EC 3.1.3.5
   H2O + NMN => Phosphate + N Ribosylnicotinamide C11H15N2O5  (cytosol)
   Genes: WP_073155579.1

2. Purine nucleoside phosphorylase, EC 2.4.2.1
   Phosphate + N Ribosylnicotinamide C11H15N2O5 <=> H+ + Nicotinamide + Alpha-D-Ribose 1-phosphate  (cytosol)
   Genes: WP_073151430.1

3. Nucleotide phosphatase, EC 2.4.2.1
   H+ + Nicotinate + Alpha-D-Ribose 1-phosphate => Phosphate + Nicotinate D-ribonucleoside  (cytosol)

4. Nicotinate D-ribonucleotide synthase (ATP), EC 2.7.1.173
   ATP + Nicotinate D-ribonucleoside => ADP + H+ + Nicotinate D-ribonucleotide  (cytosol)
   Genes: WP_073155579.1

Genes: WP_073155579.1, WP_073151430.1